One subsystem of Gut microbiome atlas model msp_0418, a genome-scale metabolic model of unclassified Gemmiger (metagenomic species pangenome msp_0418): 7 reactions.
The model file names no subsystems; reactions are grouped by the subsystem or pathway that their identifiers have in BiGG, VMH, KEGG or MetaCyc, so a group may be only a fragment of its pathway.

- ATP + D-Glucose -> ADP + D-glucose-6-phosphate in the cytosol. ATP:D-glucose 6-phosphotransferase (EC 2.7.1.1, 2.7.1.2), no gene assigned.
- NADH + H+ + 2-Inosose -> NAD + L-Inositol in the cytosol. myo-Inositol:NAD+ 2-oxidoreductase (EC 1.1.1.18), no gene assigned.
- H2O + Inositol 3-phosphate -> Phosphate + H+ + L-Inositol in the cytosol. 1D-myo-Inositol 3-phosphate phosphahydrolase (EC 3.1.3.25), no gene assigned.
- Glucose-1-phosphate + TTP <-> PPi + dTDPglucose in the cytosol. dTTP:alpha-D-glucose-1-phosphate thymidylyltransferase (EC 2.7.7.24, 2.7.7.33), no gene assigned.
- dTDPglucose -> H2O + dTDP-4-oxo-6-deoxy-D-glucose in the cytosol. dTDPglucose 4,6-hydro-lyase (EC 4.2.1.46), no gene assigned.
- dTDP-4-oxo-6-deoxy-D-glucose <-> dTDP-4-oxo-L-rhamnose in the cytosol. dTDP-4-dehydro-6-deoxy-D-glucose 3,5-epimerase (EC 5.1.3.13), no gene assigned.
- NADPH + H+ + dTDP-4-oxo-L-rhamnose -> NADP + dTDP-rhamnose in the cytosol. dTDP-6-deoxy-L-mannose:NADP+ 4-oxidoreductase (EC 1.1.1.133), no gene assigned.

Subsystem: Streptomycin biosynthesis